phosphatidylcholine biosynthesis III

Organism: Micromonas pusilla CCMP1545
Source: MpusillaCyc enzyme list, placed on PMN pathways by enzyme name (computationally predicted pathway/genome database)

Identifier: PWY4FS-3
Pathway class: Phosphatidylcholine Biosynthesis
Evidence in the reference record: experimental
References: PMID 16666464, 16666397, 7998981

Summary (from the reference record of this pathway):
Phosphatidylcholine is one of the major constituents of membrane phospholipids (see superpathway of phospholipid biosynthesis II (plants)). The phosphatidylcholine biosynthetic pathways vary among different organisms. There are at least four alternative routes have been reported in plants. Two additional routes were reported in animals[PMID 438165] and bacteria[PMID 10858449]. 1) The Kennedy pathway (phosphatidylcholine biosynthesis I) depends on choline kinase and on the availability of choline. 2) The second pathway (phosphatidylcholine biosynthesis II) depends on three consecutive N-methylation steps that are carried out on phospho-bases, phosphoethanolamine, phospho-N-methylethanolamine, and phospho-N-dimethylethanolamine. 3) The third pathway (depicted here) depends on an initial N-methylation with phospho-base phosphoethanolamine, and followed by two downstream N-methylations on phosphatidyl-bases, phosphatidyl-N-methylethanolamine and phosphatidyl-N-dimethylethanolamine. In plants, phosphatidyl-N-methylethanolamine is believed to be derived from CDP-methylethanolamine, whereas in animals, it is a direct methylation product from phosphatidylethanolamine[PMID 438165]. 4) The forth pathway (phosphatidylcholine biosynthesis IV) depends on two N-methylations with phospho-base phosphoethanolamine and phospho-N-methylethanolamine, followed by a downstream N-methylation on phosphatidyl-base phosphatidyl-N-dimethylethanolamine. Radio tracer experiments with crude cell extracts suggested such a pathway in soybean and carrot [PMID 16666464].

Steps:
1. S-adenosyl-L-methionine + O-phosphoethanolamine => H+ + S-adenosyl-L-homocysteine + N-methylethanolamine phosphate (EC 2.1.1.103; 2.1.1.103-RXN)
   enzyme: phosphoethanolamine N-methyltransferase, encoded by E_GW1.4.1243.1
2. H+ + N-methylethanolamine phosphate + CTP => CDP-N-methylethanolamine + diphosphate (EC 2.7.7.57; 2.7.7.57-RXN)
   no enzyme is linked to this step in the database
3. CDP-N-methylethanolamine + a 1,2-diacyl-sn-glycerol => a phosphatidyl-N-methylethanolamine + CMP + H+ (EC 2.7.8; RXN4FS-1)
   no enzyme is linked to this step in the database
4. S-adenosyl-L-methionine + a phosphatidyl-N-methylethanolamine => a phosphatidyl-N-dimethylethanolamine + H+ + S-adenosyl-L-homocysteine (EC 2.1.1.71; 2.1.1.71-RXN)
   enzyme: phosphatidyl-N-methylethanolamine N-methyltransferase, gene not recorded
5. S-adenosyl-L-methionine + a phosphatidyl-N-dimethylethanolamine => a phosphatidylcholine + S-adenosyl-L-homocysteine + H+ (EC 2.1.1.71; RXN4FS-2)
   no enzyme is linked to this step in the database

Genes (1): E_GW1.4.1243.1
